Nitrogen metabolism - Kazachstania africana
KEGG pathway kaf00910
Organism: Kazachstania africana (Eukaryotes > Fungi > Ascomycetes > Saccharomycetes)
The steps and any description are KEGG's general ones. This genome's genes are matched to them by orthology.
Class: Metabolism > Energy metabolism

Reactions
* Ammonia => L-Glutamine. ATP + L-Glutamate + Ammonia <=> ADP + Orthophosphate + L-Glutamine (R00253, EC 6.3.1.2). Catalysed by glutamine synthetase: KAFR0K02160 (KAFR_0K02160).
* L-Glutamate <=> Ammonia. L-Glutamate + NAD+ + H2O <=> 2-Oxoglutarate + Ammonia + NADH + H+ (R00243, EC 1.4.1.2). Catalysed by glutamate dehydrogenase: KAFR0F00370 (KAFR_0F00370).
* L-Glutamate <=> Ammonia. L-Glutamate + NADP+ + H2O <=> 2-Oxoglutarate + Ammonia + NADPH + H+ (R00248, EC 1.4.1.4). Catalysed by glutamate dehydrogenase (NADP+): KAFR0I00150 (KAFR_0I00150).
* CO2 => HCO3-. HCO3- + H+ <=> CO2 + H2O (R10092, EC 4.2.1.1). Catalysed by carbonic anhydrase: KAFR0J01430 (KAFR_0J01430).
